homogalacturonan biosynthesis

Organism: Marchantia polymorpha
Source: MpolymorphaCyc enzyme list, placed on PMN pathways by enzyme name (computationally predicted pathway/genome database)

Steps:
1. a homogalacturonan + UDP-α-D-galacturonate => a homogalacturonan + UDP (EC 2.4.1.43; 2.4.1.43-RXN)
   enzyme: UDP-D-galacturonate:1,4-a-poly-D-galacturonate 4-a-D-galacturonosyltransferase, encoded by Mapoly0107s0019, Mapoly0065s0017, Mapoly0022s0037, Mapoly0044s0079, Mapoly0036s0088, Mapoly0055s0117, Mapoly0113s0022
2. S-adenosyl-L-methionine + a homogalacturonan => methyl-esterified homogalacturonan + S-adenosyl-L-homocysteine + H+ (EC 2.1.1; RXN-2081)
   no enzyme is linked to this step in the database

Genes (7): Mapoly0107s0019, Mapoly0065s0017, Mapoly0022s0037, Mapoly0044s0079, Mapoly0036s0088, Mapoly0055s0117, Mapoly0113s0022

Identifier: PWY-1061
Synonyms: pectin biosynthesis
Pathway class: Primary Cell Wall; Polysaccharide Biosynthesis
Linked pathways: UDP-α-D-galacturonate -> UDP-α-D-galacturonate biosynthesis II (from D-galacturonate) -> UDP-α-D-galacturonate biosynthesis I (from UDP-D-glucuronate)
Evidence in the reference record: experimental
References: PMID 11554482, 11553763, 10482684, 10805450, 15563616

Summary (from the reference record of this pathway):
Homogalacturonan (HGA) is a linear chain of 1,4-linked a-D-galacturonic acid residues in which some of the carboxyl groups are methyl esterified. HGA accounts for up to 60% of the pectin found in primary cell walls of all plants. To synthesize HGA, UDP-galacturonate is formed from UDP-glucuronate in the cytosol. UDP- galacturonate is then transported into the Golgi by a proposed UDP- galacturonate:UMP antiporter. The galacturonate residue is transferred onto a growing HGA chain. Some of the newly added galacturonate residues are methyl esterifed at the C-6 carboxyl group. Vesicles containing the newly synthesized HGA are targeted to and fuse with the plasmamembrane thereby releasing the HGA into the exocellular space for subsequent incorporation into the wall.
